Organism: Quercus lobata
Source: MapMan bin assignment (PLAZA 5.0)

Component (1):
TPLATE

Component TML (2):
- QL11p053068
- LOC115977426 (muniscin carboxy-terminal mu-like domain protein)

Component LOLITA (3):
LOC115974957, LOC115988495, QL05p029040

Component TWD40 (3):
QL06p042284, QL06p042301, QL11p018449

Component TASH3 (1):
QL11p007303

Component CAP1/ECA4 (2):
LOC115974941 LOC115977091

Component EH (2):
LOC115974665, QL11p056280

MapMan bin: Vesicle trafficking > post-Golgi trafficking > clathrin coated vesicle (CCV) machinery > TPLATE cargo co-adaptor complex
Identifier: 22.3.1.7
Parent bin: Vesicle trafficking > post-Golgi trafficking > clathrin coated vesicle (CCV) machinery
Child terms with annotated genes: Vesicle trafficking > post-Golgi trafficking > clathrin coated vesicle (CCV) machinery > TPLATE cargo co-adaptor complex > component TPLATE (1); Vesicle trafficking > post-Golgi trafficking > clathrin coated vesicle (CCV) machinery > TPLATE cargo co-adaptor complex > component TML (2); Vesicle trafficking > post-Golgi trafficking > clathrin coated vesicle (CCV) machinery > TPLATE cargo co-adaptor complex > component LOLITA (3); Vesicle trafficking > post-Golgi trafficking > clathrin coated vesicle (CCV) machinery > TPLATE cargo co-adaptor complex > component TWD40 (3); Vesicle trafficking > post-Golgi trafficking > clathrin coated vesicle (CCV) machinery > TPLATE cargo co-adaptor complex > component TASH3 (1); Vesicle trafficking > post-Golgi trafficking > clathrin coated vesicle (CCV) machinery > TPLATE cargo co-adaptor complex > component CAP1/ECA4 (2); Vesicle trafficking > post-Golgi trafficking > clathrin coated vesicle (CCV) machinery > TPLATE cargo co-adaptor complex > component EH (2)
